Sulfur relay system - Shewanella loihica
KEGG pathway slo04122
Organism: Shewanella loihica (Prokaryotes > Bacteria > other Gammaproteobacteria > Shewanella)
Genes are placed on KEGG's reference pathway by orthology. The organism may not use every step.
Class: Genetic Information Processing > Folding, sorting and degradation

Interactions and regulation (reference wiring, genes placed by orthology):
Shew_2317 [iscS]/Shew_3354 [iscS] activates Shew_0968 [TST].
Shew_2317 [iscS]/Shew_3354 [iscS] activates Shew_0015 [tusA]/Shew_1842 [tusA].
Shew_0015 [tusA]/Shew_1842 [tusA] activates Shew_2015 [tusD].
Shew_2015 [tusD] activates Shew_2016 [tusC] and Shew_2018 [tusE].
Shew_2018 [tusE] activates Shew_1560 [mnmA] by binding.
Shew_0090 [moaD] binds Shew_0047 [moeB].
Shew_0090 [moaD] activates Shew_0091 [MOCS2B].
Shew_2317 [iscS]/Shew_3354 [iscS] activates Shew_0047 [moeB].
Shew_2017 [tusB] activates Shew_2016 [tusC].
Shew_2317 [iscS]/Shew_3354 [iscS] activates Shew_2766 [thiI].
Shew_2766 [thiI] binds Shew_2094 [thiF].
Shew_2093 [thiS] activates Shew_2094 [thiF].

Genes:
Shew_2317: cysteine desulfurase IscS [K04487; EC 2.8.1.7]
Shew_3354: aminotransferase, class V [K04487; EC 2.8.1.7]
Shew_0968: 3-mercaptopyruvate sulfurtransferase [K01011; EC 2.8.1.1, 2.8.1.2]
Shew_0015: SirA family protein [K04085; EC 2.8.1.-]
Shew_1842: SirA family protein [K04085; EC 2.8.1.-]
Shew_2017: DsrH like protein [K07237]
Shew_2016: DsrE family protein [K07236]
Shew_2015: DsrE family protein [K07235; EC 2.8.1.-]
Shew_2018: DsrC family protein [K11179; EC 2.8.1.-]
Shew_1560: tRNA (5-methylaminomethyl-2-thiouridylate)-methyltransferase [K00566; EC 2.8.1.13]
Shew_0091: molybdopterin synthase subunit MoaE [K03635; EC 2.8.1.12]
Shew_3688: molybdenum cofactor biosynthesis protein A [K03639; EC 4.1.99.22]
Shew_0087: GTP cyclohydrolase subunit MoaA [K03639; EC 4.1.99.22]
Shew_0090: molybdopterin synthase subunit MoaD [K03636]
Shew_0047: [molybdopterin synthase] sulfurylase [K21029; EC 2.7.7.80]
Shew_0089: GTP cyclohydrolase subunit MoaC [K03637; EC 4.6.1.17]
Shew_3787: molybdopterin adenylyltransferase [K03831; EC 2.7.7.75]
Shew_0088: molybdenum cofactor biosynthesis protein B [K03638; EC 2.7.7.75]
Shew_2766: thiamine biosynthesis/tRNA modification protein ThiI [K03151; EC 2.8.1.4]
Shew_2093: thiamine biosynthesis protein ThiS [K03154]
Shew_2094: UBA/THIF-type NAD/FAD binding protein [K03148; EC 2.7.7.73]
